Adenosylcobalamin biosynthesis in Anaeromicropila herbilytica

Class: Cofactor biosynthesis. Proteins placed by automatic annotation (unreviewed entries).

Sub-pathway: adenosylcobalamin from cob(II)yrinate a,c-diamide
Step 5 of 7: adenosylcobinamide-phosphate guanylyltransferase (EC 2.7.7.62); adenosylcobinamide kinase (EC 2.7.1.156). Genes: cobU (bsdtb5_42560, A0A7R7IFC8)
  adenosylcob(III)inamide phosphate + GTP + H(+) = adenosylcob(III)inamide-GDP + diphosphate [RHEA:22712]
  adenosylcob(III)inamide + ATP = adenosylcob(III)inamide phosphate + ADP + H(+) [RHEA:15769]
  adenosylcob(III)inamide + GTP = adenosylcob(III)inamide phosphate + GDP + H(+) [RHEA:15765]

Not placed at a step:
Other members. Genes: cbiB (bsdtb5_42600, A0A7R7EQ20), cobQ (bsdtb5_42620, A0A7R7EQ97), bsdtb5_42580 (A0A7R7IGC1)
